# Cytoskeleton organisation > microfilament network > actin polymerisation > SCAR/WAVE ARP2/3-activating complex > component ABIL

Organism: Chara braunii
Source: MapMan bin assignment (PLAZA 5.0)

Genes assigned to this bin (2):
- CBR_g19344
- CBR_g31162

Identifier: 20.2.2.2.5
Parent bin: Cytoskeleton organisation > microfilament network > actin polymerisation > SCAR/WAVE ARP2/3-activating complex
